sjapgem S.japonica carotenoid curated, a genome-scale metabolic model of Saccharina japonica: subsystems with one or two reactions (part 1 of 7)

GDP-L-fucose biosynthesis I (from GDP-D-mannose)
- GDP-α-D-mannose → GDP-4-dehydro-α-D-rhamnose + H2O in the cytosol. GDP-mannose 4,6-dehydratase, encoded by (SJ04008) or (SJ21655).
- NADPH + H+ + GDP-4-dehydro-α-D-rhamnose → GDP-β-L-fucose + NADP+ in the cytosol. GDP-fucose synthase, encoded by SJ05880.

L-carnitine degradation III
- H2O + NADP+ + L-malic semialdehyde → (S)-malate + NADPH + 2 H+ in the cytosol. RXN-6002, encoded by (SJ06456) or (SJ06470).
- (S)-malate + NAD+ → pyruvate + CO2 + NADH in the cytosol. malate dehydrogenase (decarboxylating) (NAD+), encoded by (SJ11643) or (SJ14191) or (SJ13180).

L-malate degradation II
- (S)-malate + NAD+ → pyruvate + CO2 + NADH in the cytosol. malate dehydrogenase (decarboxylating) (NAD+), encoded by (SJ11643) or (SJ14191) or (SJ13180).

testosterone and androsterone degradation to androstendione
- testosterone + NAD(P)+ → androst-4-ene-3,17-dione + NAD(P)H + H+ in the cytosol. testosterone dehydrogenase [NAD(P)], encoded by SJ01444.
- an oxidized electron acceptor + 5α-androstane-3,17-dione → a reduced electron acceptor + androst-4-ene-3,17-dione in the cytosol. 3-oxo-5-alpha-steroid 4-dehydrogenase, encoded by SJ20675.

glycerol-3-phosphate shuttle
- H+ + glycerone phosphate + NADH → sn-glycerol 3-phosphate + NAD+ in the cytosol. glycerol 3-phosphate dehydrogenase, encoded by (SJ16475) or (SJ00878).
- an electron-transfer quinone + sn-glycerol 3-phosphate → glycerone phosphate + an electron-transfer quinol in the cytosol. glycerol-3-phosphate dehydrogenase, encoded by SJ18572.

dehydro-D-arabinono-1,4-lactone biosynthesis
- D-arabinono-1,4-lactone + oxygen → dehydro-D-arabinono-1,4-lactone + hydrogen peroxide in the cytosol. D-arabinono-1,4-lactone oxidase, encoded by (SJ14473) or (SJ03311) or (SJ14476) or (SJ14480) or (SJ03315).

ammonia oxidation IV (autotrophic ammonia oxidizers)
- 2 an oxidized c-type cytochrome [extracellular] + an ubiquinol [cytosol] ⇌ 2 H+ [extracellular] + a ubiquinone [cytosol] + 2 a reduced c-type cytochrome [extracellular]. ubiquinol-cytochrome C oxidoreductase, encoded by (SJ03106) or (SJ16637) or (SJ13715).

gamma-butyrobetaine degradation
- γ-butyrobetaine + 2-oxoglutarate + oxygen → L-carnitine + succinate + CO2 in the cytosol. γ-butyrobetaine dioxygenase, encoded by (SJ01883) or (SJ01929) or (SJ11793).

procollagen hydroxylation and glycosylation
- 2-oxoglutarate + a [procollagen]-L-proline + oxygen → a [procollagen] trans 4-hyroxy-L-proline + succinate + CO2 in the cytosol. collagen proline hydroxylase, encoded by (SJ02727) or (SJ08884) or (SJ20946) or (SJ09957) or (SJ19825) or (SJ14373) or (SJ13016) or (SJ12047) or (SJ21060) or (SJ17856) or (SJ10762) or (SJ16355) or (SJ20511) or (SJ19764) or (SJ20526).

oleate biosynthesis II (animals and fungi)
- stearoyl-CoA + 2 a ferrocytochrome b5 + oxygen + 2 H+ → oleoyl-CoA + 2 a ferricytochrome b5 + 2 H2O in the cytosol. stearoyl-CoA 9-desaturase, encoded by (SJ01253) or (SJ14681) or (SJ04243) or (SJ09228).
- oleoyl-CoA + H2O → oleate + H+ + coenzyme A in the cytosol. palmitoyl-CoA hydrolase, encoded by SJ09703.

gamma-linolenate biosynthesis II (animals)
- coenzyme A + linoleate + ATP → diphosphate + AMP + linoleoyl-CoA in the cytosol. acyl-CoA synthetase, encoded by (SJ03650) or (SJ13972) or (SJ08691) or (SJ08692) or (SJ05591) or (SJ08690).
- linoleoyl-CoA + 2 a ferrocytochrome b5 + 2 H+ + oxygen → 2 H2O + γ-linolenoyl-CoA + 2 a ferricytochrome b5 in the cytosol. Fatty acid 6-desaturase, encoded by SJ05483.

crepenynate biosynthesis
- a [glycerolipid]-linoleate + 2 a ferrocytochrome b5 + 2 H+ + oxygen → a [glycerolipid]-crepenynate + 2 a ferricytochrome b5 + 2 H2O in the cytosol. delta12-fatty acid dehydrogenase, encoded by SJ09228.

photosynthesis light reactions
- 2 a reduced ferredoxin [iron-sulfur] cluster [extracellular] + NADP+ [cytosol] + H+ [cytosol] ⇌ 2 an oxidized ferredoxin [iron-sulfur] cluster [extracellular] + NADPH [cytosol]. ferredoxin NADP reductase, encoded by (SJ09107) or (SJ15967).
- hν [cytosol] + 2 a plastoquinone [cytosol] + 4 H+ [extracellular] + 2 H2O [cytosol] → 2 a plastoquinol [cytosol] + 4 H+ [cytosol] + oxygen [cytosol]. H2O:plastoquinone reductase (light-dependent), encoded by SJ10606.

oxalate degradation III
- formate + NAD+ ⇌ CO2 + NADH in the cytosol. Formate:NAD+ oxidoreductase, encoded by SJ13526.

formate oxidation to CO2
- formate + NAD+ ⇌ CO2 + NADH in the cytosol. Formate:NAD+ oxidoreductase, encoded by SJ13526.

2,4-dinitrotoluene degradation
- methylmalonate semialdehyde + NAD+ + H2O + coenzyme A → propanoyl-CoA + hydrogencarbonate + NADH + H+ in the cytosol. methylmalonate-semialdehyde dehydrogenase, encoded by (SJ00780) or (SJ17249).

isopenicillin N biosynthesis
- oxygen + N-[(5S)-5-amino-5-carboxypentanoyl]-L-cysteinyl-D-valine → 2 H2O + isopenicillin N in the cytosol. rxn03327, encoded by SJ08018.

phytochromobilin biosynthesis
- 8 H+ + 6 a reduced ferredoxin [iron-sulfur] cluster + ferroheme b + 3 oxygen → biliverdin-IX-α + Fe2+ + carbon monoxide + 6 an oxidized ferredoxin [iron-sulfur] cluster + 3 H2O in the cytosol. heme oxygenase, encoded by SJ20370.
- biliverdin-IX-α + 2 a reduced ferredoxin [iron-sulfur] cluster + 2 H+ → (3Z)-phytochromobilin + 2 an oxidized ferredoxin [iron-sulfur] cluster in the cytosol. phytochromobilin:ferredoxin oxidoreductase, encoded by SJ04581.

pyruvate fermentation to opines
- L-arginine + NADH + H+ + pyruvate → D-octopine + NAD+ + H2O in the cytosol. D-octopine dehydrogenase, encoded by SJ15888.

L-lysine degradation XI (mammalian)
- NAD+ + L-saccharopine + H2O → L-glutamate + NADH + (S)-2-amino-6-oxohexanoate + H+ in the cytosol. N6-(L-1,3-Dicarboxypropyl)-L-lysine:NAD+ oxidoreductase, encoded by SJ22513.
- 2-oxoadipate + NAD+ + coenzyme A → CO2 + NADH + glutaryl-CoA in the cytosol. 2-Oxoadipate:lipoamde 2-oxidoreductase(decarboxylating and, encoded by (SJ19201) or (SJ13629) or (SJ06474).

ascorbate recycling (cytosolic)
- NADH + 2 monodehydroascorbate radical → H+ + 2 L-ascorbate + NAD+ in the cytosol. NADH-monodehydroascorbate reductase, encoded by (SJ15624) or (SJ04254).
- L-dehydro-ascorbate + 2 glutathione → H+ + L-ascorbate + glutathione disulfide in the cytosol. dehydroascorbate reductase, encoded by (SJ09713) or (SJ16191) or (SJ21179).

assimilatory sulfate reduction I
- adenosine 3',5'-bisphosphate + sulfite + an oxidized thioredoxin + 2 H+ ⇌ 3'-phosphoadenylyl-sulfate + a reduced thioredoxin in the cytosol. 3'-phospho-adenylylsulfate reductase, encoded by SJ19972.
- 5 H+ + sulfite + 3 NADPH → 3 H2O + 3 NADP+ + hydrogen sulfide in the cytosol. hydrogen-sulfide:NADP+ oxidoreductase, no gene assigned.

ascorbate glutathione cycle
- L-dehydro-ascorbate + 2 glutathione → H+ + L-ascorbate + glutathione disulfide in the cytosol. dehydroascorbate reductase, encoded by (SJ09713) or (SJ16191) or (SJ21179).
- hydrogen peroxide + 2 L-ascorbate + 2 H+ → 2 H2O + 2 monodehydroascorbate radical in the cytosol. L-ascorbate peroxidase, encoded by (SJ14435) or (SJ16420) or (SJ04585) or (SJ17253).

1,3-beta-D-glucan biosynthesis
- UDP-α-D-glucose + a 1,3-β-D-glucan → a 1,3-β-D-glucan + UDP in the cytosol. 1,3-beta-D-glucan synthase, encoded by (SJ07490) or (SJ14968) or (SJ05913) or (SJ05912) or (SJ14967) or (SJ14966) or (SJ14965) or (SJ17989).

phosphopantothenate biosynthesis III (archaebacteria)
- 5,10-methylene-tetrahydromethanopterin + 3-methyl-2-oxobutanoate + H2O → 2-dehydropantoate + tetrahydromethanopterin in the cytosol. RXN-15635, encoded by SJ10361.
- H+ + 2-dehydropantoate + NADPH → (R)-pantoate + NADP+ in the cytosol. (R)-Pantoate:NADP+ 2-oxidoreductase, encoded by SJ07620.

2-amino-3-carboxymuconate semialdehyde degradation to glutaryl-CoA
- 2-oxoadipate + NAD+ + coenzyme A → CO2 + NADH + glutaryl-CoA in the cytosol. 2-Oxoadipate:lipoamde 2-oxidoreductase(decarboxylating and, encoded by (SJ19201) or (SJ13629) or (SJ06474).
- H+ + aminocarboxymuconate semialdehyde → (2Z,4E)-2-amino-6-oxohexa-2,4-dienoate + CO2 in the cytosol. 2-amino-3-carboxymuconate-6-semialdehyde decarboxylase, encoded by SJ02880.

L-lysine degradation II (L-pipecolate pathway)
- 2-oxoadipate + NAD+ + coenzyme A → CO2 + NADH + glutaryl-CoA in the cytosol. 2-Oxoadipate:lipoamde 2-oxidoreductase(decarboxylating and, encoded by (SJ19201) or (SJ13629) or (SJ06474).

alkylnitronates degradation
- ethylnitronate + oxygen → acetaldehyde + nitrite + Unspecified__45__Degradation__45__Products_c in the cytosol. ethylnitronate monooxygenase, encoded by SJ01387.
- nitrite + 3 NAD(P)H + 5 H+ → ammonium + 3 NAD(P)+ + 2 H2O in the cytosol. nitrite reductase [NAD(P)H], encoded by (SJ11978) or (SJ21568).

superpathway of ubiquinol-6 biosynthesis (late decarboxylation)
- S-adenosyl-L-methionine + 3,4-dihydroxy-5-all-trans-hexaprenylbenzoate → H+ + S-adenosyl-L-homocysteine + 3-methoxy-4-hydroxy-5-all-trans-hexaprenylbenzoate in the cytosol. hexaprenyldihydroxybenzoate methyltransferase, encoded by SJ13007.
- all-trans-hexaprenyl diphosphate + 4-Hydroxybenzoate → 3-hexaprenyl-4-hydroxybenzoate + diphosphate in the cytosol. rxn03894, encoded by (SJ04442) or (SJ10781) or (SJ10418) or (SJ19255) or (SJ03479).

glycine betaine degradation II (mammalian)
- L-homocysteine + glycine betaine → L-methionine + N,N-dimethylglycine in the cytosol. betaine-homocysteine S-methyltransferase, encoded by SJ07112.
- a tetrahydrofolate + L-serine ⇌ glycine + a 5,10-methylene-tetrahydrofolate + H2O in the cytosol. 5,10-methylenetetrahydrofolate:glycine hydroxymethyltransferase, encoded by (SJ15530) or (SJ03668).

mRNA capping II
- S-adenosyl-L-methionine + a 5'-(N7-methyl 5'-triphosphoguanosine)-(purine-ribonucleotide)-[mRNA] → a 5'-(N7-methyl 5'-triphosphoguanosine)-(2'-O-methyl-purine-ribonucleotide)-[mRNA] + H+ + S-adenosyl-L-homocysteine in the cytosol. cap1 methyltransferase, encoded by SJ13294.

phosphatidylcholine biosynthesis III
- S-adenosyl-L-methionine + a phosphatidyl-N-methylethanolamine → a phosphatidyl-N-dimethylethanolamine + H+ + S-adenosyl-L-homocysteine in the cytosol. PLMT, encoded by (SJ18438) or (SJ04932).
- S-adenosyl-L-methionine + a phosphatidyl-N-dimethylethanolamine → a phosphatidylcholine + H+ + S-adenosyl-L-homocysteine in the cytosol. phosphatidyl-N-dimethylethanolamine N-methyltransferase, encoded by (SJ18438) or (SJ04932).

cyclopropane fatty acid (CFA) biosynthesis
- S-adenosyl-L-methionine + a [phospholipid] olefinic fatty acid → a [phospholipid] cyclopropane fatty acid + S-adenosyl-L-homocysteine + H+ in the cytosol. cyclopropane fatty acyl phospholipid synthase, encoded by SJ13641.

phosphatidylcholine biosynthesis VII
- an acyl-CoA + a 1-acyl-sn-glycero-3-phosphocholine ⇌ a phosphatidylcholine + coenzyme A in the cytosol. 1-acylglycerophosphocholine O-acyltransferase, encoded by (SJ17364) or (SJ09127) or (SJ13643) or (SJ22477).

wax esters biosynthesis I
- a long-chain acyl-CoA + a long-chain alcohol → a long-chain alcohol--long-chain acyl wax ester + coenzyme A in the cytosol. long-chain-alcohol O-fatty-acyltransferase, encoded by (SJ21726) or (SJ01916) or (SJ02128) or (SJ18627).

wax esters biosynthesis II
- a long-chain fatty acid + coenzyme A + ATP → diphosphate + AMP + a long-chain acyl-CoA in the cytosol. acyl-CoA synthetase, encoded by (SJ03650) or (SJ13972) or (SJ08691) or (SJ08692) or (SJ05591) or (SJ08690).
- a long-chain acyl-CoA + a long-chain alcohol → a long-chain alcohol--long-chain acyl wax ester + coenzyme A in the cytosol. long-chain-alcohol O-fatty-acyltransferase, encoded by (SJ21726) or (SJ01916) or (SJ02128) or (SJ18627).

sinapate ester biosynthesis
- 1-O-sinapoyl-β-D-glucose + choline → O-sinapoylcholine + D-glucopyranose in the cytosol. 1-O-(4-Hydroxy-3,5-dimethoxycinnamoyl)-beta-D-glucose:choline 1-O-(4-Hydroxy-3,5-dimethoxycinnamoyl)transferase, encoded by (SJ01793) or (SJ17115).

phytochelatins biosynthesis
- a poly-[γ-glutamylcysteine]-glycine + glutathione → glycine + a poly-[γ-glutamylcysteine]-glycine in the cytosol. glutathione gamma-glutamylcysteinyltransferase, encoded by SJ00894.

complex N-linked glycan biosynthesis (plants)
- UDP-N-acetyl-α-D-glucosamine + Man5GlcNAc2-[protein] (isomer 5A1,2) → UDP + H+ + Man5GlcNAc3-[protein] in the cytosol. Alpha-1,3-mannosyl-glycoprotein 2-beta-N-acetylglucosaminyltransferase, encoded by (SJ19827) or (SJ05137).
- UDP-α-D-xylose + Man3GlcNAc4-[protein] → a β-D-GlcNAc-(1→2)-α-D-Man-(1→3)-[β-D-GlcNAc-(1→2)-α-D-Man-(1→6)]-[β-D-Xyl-(1→2)]-β-D-Man-(1→4)-β-D-GlcNAc-(1→4)-β-D-GlcNAc}-N-Asn-[protein] + H+ + UDP in the cytosol. beta1,2-xylosyltransferase, encoded by SJ17017.

protein O-mannosylation I (yeast)
- a dolichyl β-D-mannosyl phosphate + a [protein]-(L-serine/L-threonine) → a dolichyl phosphate + a 3-O-(α-D-mannosyl)-(Ser/Thr)-[protein] + H+ in the cytosol. dolichyl-phosphate-mannose-protein mannosyltransferase, encoded by (SJ17231) or (SJ09824) or (SJ06561).
- a dolichyl phosphate + GDP-α-D-mannose → GDP + a dolichyl β-D-mannosyl phosphate in the cytosol. dolichol phosphate mannose synthase, encoded by (SJ17231) or (SJ09824).

protein O-mannosylation II (mammals, core M1 and core M2)
- a dolichyl β-D-mannosyl phosphate + a [protein]-(L-serine/L-threonine) → a dolichyl phosphate + a 3-O-(α-D-mannosyl)-(Ser/Thr)-[protein] + H+ in the cytosol. dolichyl-phosphate-mannose-protein mannosyltransferase, encoded by (SJ17231) or (SJ09824) or (SJ06561).
- a dolichyl phosphate + GDP-α-D-mannose → GDP + a dolichyl β-D-mannosyl phosphate in the cytosol. dolichol phosphate mannose synthase, encoded by (SJ17231) or (SJ09824).

mucin core 1 and core 2 O-glycosylation
- UDP-α-D-galactose + an N-acetyl-α-D-galactosalaminyl-[glycoprotein] → core 1 + H+ + UDP in the cytosol. [glycoprotein]-N-acetylgalactosamine β-1,3-galactosyltransferase, encoded by SJ07193.

stellariose and mediose biosynthesis
- UDP-α-D-galactose + myo-inositol → H+ + galactinol + UDP in the cytosol. UDPgalactose:myo-inositol 1-alpha-D-galactosyltransferase, encoded by SJ20314.
- galactinol + sucrose → myo-inositol + raffinose in the cytosol. raffinose synthase, encoded by (SJ02144) or (SJ02145) or (SJ05258).

lychnose and isolychnose biosynthesis
- UDP-α-D-galactose + myo-inositol → H+ + galactinol + UDP in the cytosol. UDPgalactose:myo-inositol 1-alpha-D-galactosyltransferase, encoded by SJ20314.
- galactinol + sucrose → myo-inositol + raffinose in the cytosol. raffinose synthase, encoded by (SJ02144) or (SJ02145) or (SJ05258).

glycosaminoglycan-protein linkage region biosynthesis
- UDP-α-D-galactose + a [protein]-3-O-(β-D-galactosyl-(1→4)-β-D-xylosyl)-L-serine → a [protein]-3-O-(β-D-galactosyl-(1→3)-β-D-galactosyl-(1→4)-β-D-xylosyl)-L-serine + UDP + H+ in the cytosol. galactosylxylosylprotein 3-β-galactosyltransferase, encoded by (SJ12982) or (SJ00207) or (SJ10256).
- UDP-α-D-xylose + a [protein]-L-serine → H+ + a [protein]-3-O-(β-D-xylosyl)-L-serine + UDP in the cytosol. protein xylosyltransferase, encoded by (SJ07399) or (SJ21035).

ABH and Lewis epitopes biosynthesis from type 2 precursor disaccharide
- UDP-α-D-galactose + an N-acetyl-β-D-glucosaminyl-R → a type 2 histo-blood group antigen precursor disaccharide + H+ + UDP in the cytosol. β-N-acetylglucosaminylglycopeptide β-1,4-galactosyltransferase, encoded by SJ14181.
- GDP-β-L-fucose + a type 2 histo-blood group antigen precursor disaccharide → a Lewis x epitope + H+ + GDP in the cytosol. 4-galactosyl-N-acetylglucosaminide 3-alpha-L-fucosyltransferase, encoded by SJ06688.

biosynthesis of Lewis epitopes (H. pylori)
- UDP-α-D-galactose + an N-acetyl-β-D-glucosaminyl-R → a type 2 histo-blood group antigen precursor disaccharide + H+ + UDP in the cytosol. β-N-acetylglucosaminylglycopeptide β-1,4-galactosyltransferase, encoded by SJ14181.
- GDP-β-L-fucose + a type 2 histo-blood group antigen precursor disaccharide → a Lewis x epitope + H+ + GDP in the cytosol. 4-galactosyl-N-acetylglucosaminide 3-alpha-L-fucosyltransferase, encoded by SJ06688.

galactolipid biosynthesis I
- UDP-α-D-galactose + a 1,2-diacyl-sn-glycerol → a 1,2-diacyl-3-O-(β-D-galactopyranosyl)-sn-glycerol + UDP + H+ in the cytosol. 1,2-diacylglycerol 3-beta-galactosyltransferase, encoded by (SJ01255) or (SJ02446) or (SJ14527) or (SJ11730).
- UDP-α-D-galactose + a 1,2-diacyl-3-O-(β-D-galactopyranosyl)-sn-glycerol → an α,β-digalactosyldiacylglycerol + UDP + H+ in the cytosol. digalactosyldiacylglycerol synthase, encoded by (SJ10017) or (SJ13608) or (SJ13607) or (SJ00988).

lycopadiene biosynthesis
- 2 geranylgeranyl diphosphate → prephytoene diphosphate + diphosphate in the cytosol. prephytoene diphosphate synthase, encoded by SJ02885.

neurosporene biosynthesis
- 2 geranylgeranyl diphosphate → prephytoene diphosphate + diphosphate in the cytosol. prephytoene diphosphate synthase, encoded by SJ02885.
- prephytoene diphosphate → 15-cis-phytoene + diphosphate in the cytosol. phytoene synthase, encoded by SJ02885.

CDP-archaeol biosynthesis
- sn-glycerol 1-phosphate + geranylgeranyl diphosphate → diphosphate + 3-(O-geranylgeranyl)-sn-glycerol 1-phosphate in the cytosol. (S)-3-O-geranylgeranylglyceryl phosphate synthase, encoded by SJ09945.
- 3-(O-geranylgeranyl)-sn-glycerol 1-phosphate + geranylgeranyl diphosphate → 2,3-bis-O-(geranylgeranyl)-sn-glycerol 1-phosphate + diphosphate in the cytosol. geranylgeranylglycerol-phosphate geranylgeranyltransferase, encoded by SJ09061.

D-myo-inositol (1,3,4)-trisphosphate biosynthesis
- D-myo-inositol (1,4,5)-trisphosphate + ATP → H+ + D-myo-inositol (1,3,4,5)-tetrakisphosphate + ADP in the cytosol. inositol-1,4,5-trisphosphate 3-kinase, encoded by (SJ22244) or (SJ22245).
- D-myo-inositol (1,3,4,5)-tetrakisphosphate + H2O → D-myo-inositol (1,3,4)-trisphosphate + phosphate in the cytosol. inositol-polyphosphate 5-phosphatase, encoded by (SJ20267) or (SJ11565) or (SJ12333) or (SJ03588).

tRNA splicing I
- a 2'-phospho-[ligated tRNA] + NAD+ → a spliced tRNA + ADP ribose 1'',2''-cyclic phosphate + nicotinamide in the cytosol. tRNA 2'-phosphotransferase, encoded by SJ14983.
- a polycistronic tRNA precursor → a 5'-half-tRNA molecule with a 2',3'-cyclic phosphate end + a 3'-half-tRNA molecule with a 5'-OH end + a tRNA intron with a 2',3'-cyclic phosphate and a 5'-hydroxyl terminus in the cytosol. tRNA-splicing endonuclease subunit Sen2, encoded by (SJ00058) or (SJ20336).

NAD biosynthesis III (from nicotinamide)
- H+ + β-nicotinamide D-ribonucleotide + ATP → NAD+ + diphosphate in the cytosol. NMN adenylyltransferase, encoded by SJ12918.

NAD salvage pathway IV (from nicotinamide riboside)
- H+ + β-nicotinamide D-ribonucleotide + ATP → NAD+ + diphosphate in the cytosol. NMN adenylyltransferase, encoded by SJ12918.

phosphatidylcholine biosynthesis II
- CTP + phosphocholine + H+ → diphosphate + CDP-choline in the cytosol. choline-phosphate cytidylyltransferase, encoded by SJ19268.
- CDP-choline + a 1,2-diacyl-sn-glycerol ⇌ a phosphatidylcholine + H+ + CMP in the cytosol. 1,2-diacyl-sn-glycerol cholinephosphotransferase, encoded by (SJ06171) or (SJ19317).

cell-surface glycoconjugate-linked phosphocholine biosynthesis
- ATP + choline → H+ + phosphocholine + ADP in the cytosol. choline kinase, encoded by (SJ15347) or (SJ18340).
- CTP + phosphocholine + H+ → diphosphate + CDP-choline in the cytosol. choline-phosphate cytidylyltransferase, encoded by SJ19268.

type IV lipoteichoic acid biosynthesis (S. pneumoniae)
- ATP + choline → H+ + phosphocholine + ADP in the cytosol. choline kinase, encoded by (SJ15347) or (SJ18340).
- CTP + phosphocholine + H+ → diphosphate + CDP-choline in the cytosol. choline-phosphate cytidylyltransferase, encoded by SJ19268.

UDP-alpha-D-glucuronate biosynthesis (from myo-inositol)
- UTP + H+ + α-D-glucuronate 1-phosphate ⇌ diphosphate + UDP-α-D-glucuronate in the cytosol. glucuronate-1-phosphate uridylyltransferase, encoded by SJ06954.
- oxygen + myo-inositol → D-glucopyranuronate + H+ + H2O in the cytosol. myo-inositol oxygenase, encoded by SJ15150.

phosphatidylinositol biosynthesis II (eukaryotes)
- a CDP-diacylglycerol + myo-inositol → a 1-phosphatidyl-1D-myo-inositol + CMP + H+ in the cytosol. phosphatidylinositol synthase, encoded by (SJ06760) or (SJ06043).

L-selenocysteine biosynthesis I (bacteria)
- H2O + selenide + ATP → AMP + selenophosphate + phosphate in the cytosol. ATP:selenide, water phosphotransferase, encoded by SJ08249.
- a tRNAsec + L-serine + ATP → an L-seryl-[tRNAsec] + diphosphate + AMP in the cytosol. L-serine:tRNASec ligase (AMP-forming), encoded by (SJ07311) or (SJ14143).

biotin biosynthesis from 8-amino-7-oxononanoate II
- CO2 + 7,8-diaminopelargonate + ATP → dethiobiotin + phosphate + ADP + 3 H+ in the cytosol. dethiobiotin synthetase, encoded by SJ14599.
- 2 S-adenosyl-L-methionine + a sulfurated + dethiobiotin + 2 a reduced [2Fe-2S] ferredoxin → 2 5'-deoxyadenosine + biotin + an unsulfurated + 2 an oxidized [2Fe-2S] ferredoxin + 2 L-methionine in the cytosol. biotin synthase, encoded by SJ16348.

nicotinate degradation III
- (2R,3S)-2,3-dimethylmalate → propanoate + pyruvate in the cytosol. 2,3-dimethylmalate lyase, encoded by SJ02830.

L-isoleucine biosynthesis V
- L-isoleucine + 2-oxoglutarate ⇌ L-glutamate + (S)-3-methyl-2-oxopentanoate in the cytosol. isoleucine transaminase, encoded by (SJ06412) or (SJ13018) or (SJ17677) or (SJ04586).
- (S)-3-methyl-2-oxopentanoate + NAD+ + coenzyme A ⇌ NADH + CO2 + 2-methylbutanoyl-CoA in the cytosol. (S)-3-methyl-2-oxopentanoate dehydrogenase (acylating), encoded by (SJ11016) or (SJ18449) or (SJ11017).

quinate degradation II
- 3-dehydroquinate ⇌ H2O + 3-dehydroshikimate in the cytosol. 3-dehydroquinate dehydratase, encoded by (SJ10493) or (SJ08386) or (SJ01054) or (SJ13450).

gallate biosynthesis
- 3-dehydroquinate ⇌ H2O + 3-dehydroshikimate in the cytosol. 3-dehydroquinate dehydratase, encoded by (SJ10493) or (SJ08386) or (SJ01054) or (SJ13450).

quinate degradation I
- 3-dehydroquinate ⇌ H2O + 3-dehydroshikimate in the cytosol. 3-dehydroquinate dehydratase, encoded by (SJ10493) or (SJ08386) or (SJ01054) or (SJ13450).

3-dehydroquinate biosynthesis I
- H2O + phosphoenolpyruvate + D-erythrose 4-phosphate ⇌ 3-deoxy-D-arabino-heptulosonate 7-phosphate + phosphate in the cytosol. 2-dehydro-3-deoxyphosphoheptonate aldolase, encoded by SJ04251.
- 3-deoxy-D-arabino-heptulosonate 7-phosphate → 3-dehydroquinate + phosphate in the cytosol. 3-dehydroquinate synthase, encoded by (SJ15385) or (SJ10220) or (SJ03966) or (SJ10493).

ceramide de novo biosynthesis
- H+ + L-serine + palmitoyl-CoA → 3-dehydrosphinganine + coenzyme A + CO2 in the cytosol. serine palmitoyltransferase, encoded by (SJ13300) or (SJ01690) or (SJ01689 and SJ13300) or (SJ05058).
- H+ + 3-dehydrosphinganine + NADPH → D-erythro-sphinganine + NADP+ in the cytosol. 3-ketodihydrosphingosine reductase, encoded by SJ12778.

ketolysis
- NAD+ + (R)-3-hydroxybutanoate ⇌ H+ + acetoacetate + NADH in the cytosol. 3-hydroxybutyrate dehydrogenase, encoded by (SJ20291) or (SJ20292) or (SJ21312) or (SJ05275) or (SJ05274) or (SJ05277) or (SJ05276) or (SJ10028) or (SJ21322) or (SJ06127).
- 2 acetyl-CoA ⇌ acetoacetyl-CoA + coenzyme A in the cytosol. acetyl-CoA acetyltransferase, encoded by (SJ14898) or (SJ09371) or (SJ21818).

fatty acid biosynthesis initiation II
- a malonyl-[acp] + H+ + an acetyl-[acp] → a holo-[acyl-carrier protein] + CO2 + an acetoacetyl-[acp] in the cytosol. fatty acid synthase, encoded by (SJ15983) or (SJ04443) or (SJ15984) or (SJ00005) or (SJ06617) or (SJ03883) or (SJ18059) or (SJ10624) or (SJ19629) or (SJ04769) or (SJ06616) or (SJ00613) or (SJ06944) or (SJ00320) or (SJ13014) or (SJ11672) or (SJ17743).
- acetyl-CoA + a holo-[acyl-carrier protein] ⇌ coenzyme A + an acetyl-[acp] in the cytosol. fatty acid synthase, encoded by (SJ15983) or (SJ04443) or (SJ06617) or (SJ03883) or (SJ10624) or (SJ19629) or (SJ04769) or (SJ00613) or (SJ06616) or (SJ06944) or (SJ00320) or (SJ13014) or (SJ11672) or (SJ18059) or (SJ17743).

superpathway of fatty acid biosynthesis initiation (E. coli)
- a malonyl-[acp] + H+ + an acetyl-[acp] → a holo-[acyl-carrier protein] + CO2 + an acetoacetyl-[acp] in the cytosol. fatty acid synthase, encoded by (SJ15983) or (SJ04443) or (SJ15984) or (SJ00005) or (SJ06617) or (SJ03883) or (SJ18059) or (SJ10624) or (SJ19629) or (SJ04769) or (SJ06616) or (SJ00613) or (SJ06944) or (SJ00320) or (SJ13014) or (SJ11672) or (SJ17743).
- acetyl-CoA + a holo-[acyl-carrier protein] ⇌ coenzyme A + an acetyl-[acp] in the cytosol. fatty acid synthase, encoded by (SJ15983) or (SJ04443) or (SJ06617) or (SJ03883) or (SJ10624) or (SJ19629) or (SJ04769) or (SJ00613) or (SJ06616) or (SJ06944) or (SJ00320) or (SJ13014) or (SJ11672) or (SJ18059) or (SJ17743).

fatty acid biosynthesis initiation III
- a malonyl-[acp] + H+ + an acetyl-[acp] → a holo-[acyl-carrier protein] + CO2 + an acetoacetyl-[acp] in the cytosol. fatty acid synthase, encoded by (SJ15983) or (SJ04443) or (SJ15984) or (SJ00005) or (SJ06617) or (SJ03883) or (SJ18059) or (SJ10624) or (SJ19629) or (SJ04769) or (SJ06616) or (SJ00613) or (SJ06944) or (SJ00320) or (SJ13014) or (SJ11672) or (SJ17743).

L-cysteine degradation I
- L-cysteine + oxygen → H+ + 3-sulfinoalanine in the cytosol. cysteine dioxygenase, encoded by (SJ14758) or (SJ16671).
- 3-sulfinoalanine + 2-oxoglutarate ⇌ L-glutamate + 3-sulfinopyruvate in the cytosol. 3-Sulfino-L-alanine:2-oxoglutarate aminotransferase, encoded by SJ07646.

triacylglycerol degradation
- H2O + a 1-monoglyceride → a fatty acid + glycerol + H+ in the cytosol. acylglycerol lipase, encoded by (SJ18663) or (SJ01235) or (SJ19199) or (SJ07752) or (SJ03481) or (SJ15654) or (SJ16427) or (SJ02790) or (SJ22328) or (SJ11012).
- H2O + a triglyceride → H+ + a 1,2-diglyceride + a fatty acid in the cytosol. triglyceride lipase, encoded by (SJ14819) or (SJ22060) or (SJ22061) or (SJ17350) or (SJ22570) or (SJ16425) or (SJ00011) or (SJ12683) or (SJ11389) or (SJ20979) or (SJ20890) or (SJ20887) or (SJ20895) or (SJ20884) or (SJ20898) or (SJ20899) or (SJ20889) or (SJ20888) or (SJ20897) or (SJ18635) or (SJ20894) or (SJ20900) or (SJ20891) or (SJ20892) or (SJ06461) or (SJ09205) or (SJ13501) or (SJ12478).

cellulose and hemicellulose degradation (cellulolosome)
- H2O + a feruloyl-polysaccharide → H+ + ferulate + a polysaccharide in the cytosol. feruloyl esterase, encoded by (SJ20889) or (SJ20898) or (SJ20888) or (SJ16423) or (SJ20884) or (SJ20894) or (SJ20899) or (SJ20891) or (SJ20900) or (SJ20897) or (SJ20887) or (SJ20890) or (SJ20895).
- a (1→4)-β-D-xylan + H2O → a (1->4)-β-D-xylan oligosaccharide in the cytosol. endo-1,4-beta-xylanase, encoded by (SJ06513) or (SJ10590).

tRNA splicing II
- a polycistronic tRNA precursor → a 5'-half-tRNA molecule with a 2',3'-cyclic phosphate end + a 3'-half-tRNA molecule with a 5'-OH end + a tRNA intron with a 2',3'-cyclic phosphate and a 5'-hydroxyl terminus in the cytosol. tRNA-splicing endonuclease subunit Sen2, encoded by (SJ00058) or (SJ20336).

fructose 2,6-bisphosphate biosynthesis
- H2O + β-D-fructose 2,6-bisphosphate → phosphate + β-D-fructofuranose 6-phosphate in the cytosol. fructose-2,6-bisphosphatase, encoded by (SJ04557) or (SJ12908) or (SJ21480) or (SJ12299) or (SJ03483) or (SJ09481) or (SJ09480) or (SJ16286) or (SJ11840).
- ATP + β-D-fructofuranose 6-phosphate → H+ + β-D-fructose 2,6-bisphosphate + ADP in the cytosol. fructose-6P, 2 kinase, encoded by (SJ21480) or (SJ16286) or (SJ12908) or (SJ03483) or (SJ09480) or (SJ04557) or (SJ09481) or (SJ11840).

D-myo-inositol-5-phosphate metabolism
- H2O + a 1-phosphatidyl-1D-myo-inositol 4,5-bisphosphate → H+ + D-myo-inositol (1,4,5)-trisphosphate + a 1,2-diacyl-sn-glycerol in the cytosol. phosphatidylinositol 4,5-bisphosphate lipase C, encoded by (SJ16244) or (SJ20221) or (SJ16245).
- H2O + 1-phosphatidyl-1D-myo-inositol 3,5-bisphosphate → phosphate + a 1-phosphatidyl-1D-myo-inositol 5-phosphate in the cytosol. phosphatidylinositol-3,5-bisphosphate 3-phosphatase, encoded by (SJ18392) or (SJ13292) or (SJ21565) or (SJ16630).

acyl carrier protein metabolism
- H2O + a holo-[acyl-carrier protein] → an apo-[acyl-carrier protein] + H+ + 4'-phosphopantetheine in the cytosol. [Acyl-carrier-protein] 4'-pantetheine-phosphohydrolase, no gene assigned.
- coenzyme A + an apo-[acyl-carrier protein] → adenosine 3',5'-bisphosphate + a holo-[acyl-carrier protein] + H+ in the cytosol. holo-[acyl-carrier-protein] synthase, encoded by (SJ19702) or (SJ00669).

protein N-glycosylation processing phase (plants and animals)
- Glc3Man9GlcNAc2-[protein] + H2O → β-D-glucopyranose + Glc2Man9GlcNAc2-[protein] in the cytosol. mannosyl-oligosaccharide glucosidase, encoded by SJ20354.

protein N-glycosylation processing phase (yeast)
- Glc3Man9GlcNAc2-[protein] + H2O → β-D-glucopyranose + Glc2Man9GlcNAc2-[protein] in the cytosol. mannosyl-oligosaccharide glucosidase, encoded by SJ20354.

chitin degradation I (archaea)
- chitin + H2O → 2 a chitodextrin in the cytosol. chitinase, encoded by SJ19451.

chitin degradation III (Serratia)
- chitin + H2O → 2 a chitodextrin in the cytosol. chitinase, encoded by SJ19451.
- N,N'-diacetylchitobiose + H2O → 2 N-Acetyl-D-glucosamine in the cytosol. N,N'-diacetylchitobiose β-N-acetylglucosaminidase, encoded by SJ10675.

urate conversion to allantoin III
- H2O + (S)-5-hydroxyisourate → (S)-2-oxo-4-hydroxy-4-carboxy-5-ureidoimidazoline + H+ in the cytosol. 5-hydroxyisourate hydrolase, encoded by (SJ17269) or (SJ15812).
- H+ + (S)-2-oxo-4-hydroxy-4-carboxy-5-ureidoimidazoline → CO2 + (S)-(+)-allantoin in the cytosol. 5-hydroxy-2-oxo-4-ureido-2,5-dihydro-1H imidazole-5-carboxylate decarboxylase, encoded by SJ15812.

urate conversion to allantoin II
- H2O + (S)-5-hydroxyisourate → (S)-2-oxo-4-hydroxy-4-carboxy-5-ureidoimidazoline + H+ in the cytosol. 5-hydroxyisourate hydrolase, encoded by (SJ17269) or (SJ15812).
- H+ + (S)-2-oxo-4-hydroxy-4-carboxy-5-ureidoimidazoline → CO2 + (S)-(+)-allantoin in the cytosol. 5-hydroxy-2-oxo-4-ureido-2,5-dihydro-1H imidazole-5-carboxylate decarboxylase, encoded by SJ15812.

arsenic detoxification (yeast)
- arsenate + a reduced glutaredoxin + H+ → an oxidized glutaredoxin + H2O + arsenite in the cytosol. cytoplasmic arsenate reductase, encoded by (SJ16766) or (SJ05716) or (SJ02097) or (SJ05262) or (SJ07051) or (SJ03816) or (SJ05307) or (SJ13079).
- ATP [cytosol] + arsenite [cytosol] + H2O [cytosol] → arsenite [extracellular] + phosphate [cytosol] + H+ [cytosol] + ADP [cytosol]. arsenite-translocating ATPase, encoded by SJ00511.

xanthohumol biosynthesis
- 4-coumarate + coenzyme A + ATP → AMP + diphosphate + 4-coumaroyl-CoA in the cytosol. 4-Coumarate:CoA ligase (AMP-forming), encoded by (SJ03066) or (SJ16901).
- 4-coumaroyl-CoA + 3 H+ + 3 malonyl-CoA → naringenin chalcone + 3 CO2 + 4 coenzyme A in the cytosol. naringenin-chalcone synthase, encoded by (SJ18059) or (SJ20077).

umbelliferone biosynthesis
- 4-coumarate + coenzyme A + ATP → AMP + diphosphate + 4-coumaroyl-CoA in the cytosol. 4-Coumarate:CoA ligase (AMP-forming), encoded by (SJ03066) or (SJ16901).

phaselate biosynthesis
- 4-coumarate + coenzyme A + ATP → AMP + diphosphate + 4-coumaroyl-CoA in the cytosol. 4-Coumarate:CoA ligase (AMP-forming), encoded by (SJ03066) or (SJ16901).

4-coumarate degradation (anaerobic)
- 4-coumarate + coenzyme A + ATP → AMP + diphosphate + 4-coumaroyl-CoA in the cytosol. 4-Coumarate:CoA ligase (AMP-forming), encoded by (SJ03066) or (SJ16901).
- 4-coumaroyl-CoA + H2O → 3S-(4-hydroxyphenyl)-3-hydroxy-propanoyl-CoA in the cytosol. enoyl-CoA hydratase, encoded by (SJ21390) or (SJ10275) or (SJ07211) or (SJ03913) or (SJ14591) or (SJ03584).

4-hydroxybenzoate biosynthesis I (eukaryotes)
- 4-coumarate + coenzyme A + ATP → AMP + diphosphate + 4-coumaroyl-CoA in the cytosol. 4-Coumarate:CoA ligase (AMP-forming), encoded by (SJ03066) or (SJ16901).
- 2-oxoglutarate + L-tyrosine ⇌ L-glutamate + 4-hydroxyphenylpyruvate in the cytosol. L-phenylalanine:2-oxoglutarate aminotransferase, encoded by (SJ07466) or (SJ07646) or (SJ20943) or (SJ05778) or (SJ04188).

4-hydroxyphenylacetate degradation
- (4S)-4-hydroxy-2-oxoheptanedioate → succinate semialdehyde + pyruvate in the cytosol. 4-hydroxy-2-oxo-heptandioate succinate semialdehyde-lyase, encoded by SJ06446.
- NADP+ + succinate semialdehyde + H2O → NADPH + 2 H+ + succinate in the cytosol. succinate-semialdehyde dehydrogenase [NAD(P)+], encoded by SJ05897.

L-tyrosine degradation I
- 2-oxoglutarate + L-tyrosine ⇌ L-glutamate + 4-hydroxyphenylpyruvate in the cytosol. L-phenylalanine:2-oxoglutarate aminotransferase, encoded by (SJ07466) or (SJ07646) or (SJ20943) or (SJ05778) or (SJ04188).
- 4-hydroxyphenylpyruvate + oxygen → CO2 + homogentisate in the cytosol. 4-hydroxyphenylpyruvate dioxygenase, encoded by (SJ08954) or (SJ08953).

aminopropanol phosphate biosynthesis I
- L-threonine 3-O-phosphate + H+ → (R)-1-amino-2-propanol O-2-phosphate + CO2 in the cytosol. threonine-phosphate decarboxylase, encoded by SJ11200.

4-hydroxy-4-methyl-L-glutamate biosynthesis
- 2 pyruvate → 4-hydroxy-4-methyl-2-oxoglutarate in the cytosol. 4-hydroxy-4-methyl-2-oxoglutarate aldolase, encoded by SJ13180.

NADH repair
- (R)-NADHX → (S)-NADHX in the cytosol. NADHX epimerase, encoded by (SJ18665) or (SJ18666) or (SJ03655).
- (S)-NADHX + ATP → H+ + NADH + phosphate + ADP in the cytosol. ATP-dependent NADH-hydrate dehydratase, encoded by SJ04267.

threo-tetrahydrobiopterin biosynthesis
- GTP + H2O → H+ + formate + 7,8-dihydroneopterin 3'-triphosphate in the cytosol. GTP cyclohydrolase, encoded by SJ00877.
- 7,8-dihydroneopterin 3'-triphosphate → (6R)-6-pyruvoyl-5,6,7,8-tetrahydropterin + H+ + PPPi in the cytosol. 6-pyruvoyl-tetrahydropterin synthase, encoded by (SJ00496) or (SJ00075).

erythro-tetrahydrobiopterin biosynthesis II
- GTP + H2O → H+ + formate + 7,8-dihydroneopterin 3'-triphosphate in the cytosol. GTP cyclohydrolase, encoded by SJ00877.
- 7,8-dihydroneopterin 3'-triphosphate → (6R)-6-pyruvoyl-5,6,7,8-tetrahydropterin + H+ + PPPi in the cytosol. 6-pyruvoyl-tetrahydropterin synthase, encoded by (SJ00496) or (SJ00075).

L-methionine salvage cycle II (plants)
- S-adenosyl-L-methionine → H+ + S-methyl-5'-thioadenosine + 1-aminocyclopropane-1-carboxylate in the cytosol. 1-aminocyclopropane-1-carboxylate synthase, encoded by SJ04622.

trans-4-hydroxy-L-proline degradation I
- 4-hydroxy-2-oxoglutarate ⇌ glyoxylate + pyruvate in the cytosol. 4-Hydroxy-2-oxoglutarate glyoxylate-lyase, encoded by SJ03464.

5-oxo-L-proline metabolism
- 2 H2O + ATP + 5-oxo-L-proline → H+ + ADP + phosphate + L-glutamate in the cytosol. 5-oxo-L-prolinase, encoded by SJ14596.

vancomycin resistance II
- L-serine → D-serine in the cytosol. serine racemase, encoded by SJ15468.

D-serine metabolism
- L-serine → D-serine in the cytosol. serine racemase, encoded by SJ15468.

S-methyl-5-thio-alpha-D-ribose 1-phosphate degradation II
- S-(methyl-5-thio-α-D-ribose 1-phosphate → 5-(methylthio)ribulose 1-phosphate in the cytosol. 5-methylthioribose-1-phosphate isomerase, encoded by SJ01231.

ferulate degradation
- ferulate + ATP + coenzyme A → feruloyl-CoA + diphosphate + AMP in the cytosol. Ferulate:CoA ligase (AMP-forming), encoded by (SJ03066) or (SJ16901).

L-asparagine biosynthesis III (tRNA-dependent)
- L-glutamine + ATP + an L-aspartyl-[tRNAAsn] + H2O → L-glutamate + an L-asparaginyl-[tRNAAsn] + phosphate + H+ + ADP in the cytosol. anspartyl-tRNA(Asn) amidotransferase, encoded by (SJ20233) or (SJ18954) or (SJ01848) or (SJ05621) or (SJ22527) or (SJ08903) or (SJ08904).
- an L-asparaginyl-[tRNAAsn] + H2O → tRNAAsn + L-asparagine + H+ in the cytosol. L-asparaginyl-tRNAasn hydrolase, encoded by (SJ00680) or (SJ02121) or (SJ03879) or (SJ09079) or (SJ05960).

glutaminyl-tRNAgln biosynthesis via transamidation
- an L-glutamyl-[tRNAGln] + L-glutamine + ATP + H2O → an L-glutaminyl-[tRNAGln] + phosphate + H+ + L-glutamate + ADP in the cytosol. glutaminyl-tRNA synthase (glutamine-hydrolyzing), encoded by (SJ16279) or (SJ01848) or (SJ05621) or (SJ22527) or (SJ08903) or (SJ08904) or (SJ11756).
- L-glutamate + a tRNAGln + ATP → an L-glutamyl-[tRNAGln] + AMP + diphosphate in the cytosol. RXN-9386, encoded by (SJ12903) or (SJ07890).

superpathway of glycolysis and the Entner-Doudoroff pathway
- NADP+ + D-glucopyranose 6-phosphate → 6-phospho D-glucono-1,5-lactone + NADPH + H+ in the cytosol. glucose-6-phosphate dehydrogenase (NADP+), encoded by SJ11913.
- 6-phospho D-glucono-1,5-lactone + H2O → H+ + D-gluconate 6-phosphate in the cytosol. 6-phosphogluconolactonase, encoded by (SJ10585) or (SJ07027).

bile acids epimerization
- cholate + NAD+ → H+ + NADH + 3α,12α-dihydroxy-7-oxo-5β-cholan-24-oate in the cytosol. cholate 7-alpha-dehydrogenase, encoded by SJ01444.

8-amino-7-oxononanoate biosynthesis III
- H+ + pimeloyl-CoA + L-alanine → CO2 + coenzyme A + 8-amino-7-oxononanoate in the cytosol. 6-Carboxyhexanoyl-CoA:L-alanine C-carboxyhexanoyltransferase, encoded by SJ00855.

acetate conversion to acetyl-CoA
- coenzyme A + acetate + ATP → diphosphate + acetyl-CoA + AMP in the cytosol. acetate-CoA ligase, encoded by (SJ16901) or (SJ08601).

ethanol degradation III
- acetaldehyde + H2O + NAD+ → 2 H+ + acetate + NADH in the cytosol. aldehyde dehydrogenase (NAD), encoded by (SJ11330) or (SJ06470) or (SJ22552) or (SJ17249) or (SJ06047) or (SJ00435) or (SJ09287) or (SJ06359) or (SJ11331) or (SJ10107) or (SJ06456) or (SJ05897).
- coenzyme A + acetate + ATP → diphosphate + acetyl-CoA + AMP in the cytosol. acetate-CoA ligase, encoded by (SJ16901) or (SJ08601).

pyruvate fermentation to (R)-acetoin I
- H+ + 2 pyruvate → (S)-2-acetolactate + CO2 in the cytosol. (S)-2-acetolactate pyruvate-lyase (carboxylating), no gene assigned.